# Secondary metabolism > phenolics > flavonoid biosynthesis > chalcones

Organism: Triticum turgidum
Source: MapMan bin assignment (PLAZA 5.0)

Secondary metabolism > phenolics > flavonoid biosynthesis > chalcones > chalcone synthase activity (12):
TRITD1Bv1G007570, TRITD2Bv1G262350, TRITD2Bv1G245310, TRITD2Bv1G008230, TRITD1Bv1G007640, TRITD2Bv1G011240, TRITD3Bv1G148870, TRITD2Av1G006550, TRITD7Bv1G225460, TRITD2Av1G008060, TRITD1Bv1G007590, TRITD1Bv1G007760

Identifier: 9.2.2.2
Parent bin: Secondary metabolism > phenolics > flavonoid biosynthesis
Child terms with annotated genes: Secondary metabolism > phenolics > flavonoid biosynthesis > chalcones > chalcone synthase activity (12)
